Pathway: Carbapenem biosynthesis - Labrenzia sp. THAF35
KEGG pathway labt00332
Organism: Labrenzia sp. THAF35 (Prokaryotes > Bacteria > Alphaproteobacteria > Labrenzia)
Derived from the reference map by orthology, which does not show that the pathway is active here.
Class: Metabolism > Biosynthesis of other secondary metabolites

[Reactions]
- L-Glutamate => L-Glutamyl 5-phosphate. ATP + L-Glutamate <=> ADP + L-Glutamyl 5-phosphate (R00239, EC 2.7.2.11). Catalysed by glutamate 5-kinase: proB (FIU93_27460).
- L-Glutamyl 5-phosphate => L-Glutamate 5-semialdehyde. L-Glutamate 5-semialdehyde + Orthophosphate + NADP+ <=> L-Glutamyl 5-phosphate + NADPH + H+ (R03313, EC 1.2.1.41). Catalysed by glutamate-5-semialdehyde dehydrogenase: proA3 (FIU93_27455).
